Activated Ras-related C3 botulinum toxin substrate 1 (Ras-related C3 botulinum toxin substrate 1, Rac1, UniProt Q6RUV5)

Organism: Rattus norvegicus
Cofactors: Guanosine triphosphate

Function
Plasma membrane-associated small GTPase which cycles between active GTP-bound and inactive GDP-bound states. In its active state, binds to a variety of effector proteins to regulate cellular responses such as secretory processes, phagocytosis of apoptotic cells, epithelial cell polarization, neurons adhesion, migration and differentiation, and growth-factor induced formation of membrane ruffles. Rac1 p21/rho GDI heterodimer is the active component of the cytosolic factor sigma 1, which is involved in stimulation of the NADPH oxidase activity in macrophages. Essential for the SPATA13-mediated regulation of cell migration and adhesion assembly and disassembly. Stimulates PKN2 kinase activity. In concert with RAB7A, plays a role in regulating the formation of RBs (ruffled borders) in osteoclasts. In glioma cells, promotes cell migration and invasion. In podocytes, promotes nuclear shuttling of NR3C2; this modulation is required for a proper kidney functioning. Required for atypical chemokine receptor ACKR2-induced LIMK1-PAK1-dependent phosphorylation of cofilin (CFL1) and for up-regulation of ACKR2 from endosomal compartment to cell membrane, increasing its efficiency in chemokine uptake and degradation. In synapses, seems to mediate the regulation of F-actin cluster formation performed by SHANK3.

Regulation
Proto-oncogene vav activates (+) Activated Ras-related C3 botulinum toxin substrate 1
Activated Ras-related C3 botulinum toxin substrate 1 activates (+) Mitogen-activated protein kinase kinase kinase 1 without Magnesium